# Glutathione metabolism - Roseomonas marmotae
KEGG pathway rmt00480
Organism: Roseomonas marmotae (Prokaryotes > Bacteria > Alphaproteobacteria > Roseomonas)
Genes are placed on KEGG's reference pathway by orthology. The organism may not use every step.
Only part of this genome's gene assignments is listed here.
Class: Metabolism > Metabolism of other amino acids

Glutathione biosynthesis, glutamate => glutathione (module M00118, complete in this genome):
1. L-Glutamate => gamma-L-Glutamyl-L-cysteine. ATP + L-Glutamate + L-Cysteine <=> ADP + Orthophosphate + gamma-L-Glutamyl-L-cysteine (R00894, EC 6.3.2.2). Catalysed by glutamate---cysteine ligase: IAI58_03050.
2. gamma-L-Glutamyl-L-cysteine => Glutathione. ATP + gamma-L-Glutamyl-L-cysteine + Glycine <=> ADP + Orthophosphate + Glutathione (R00497, EC 6.3.2.3). Catalysed by glutathione synthase: gshB (IAI58_02840).

Further reactions:
- 5-Oxoproline => L-Glutamate. ATP + 5-Oxoproline + 2 H2O <=> ADP + Orthophosphate + L-Glutamate (R00251, EC 3.5.2.9). Catalysed by 5-oxoprolinase (ATP-hydrolysing): IAI58_08790.
- NADPH + Glutathione disulfide => NADP+ + Glutathione. 2 Glutathione + NADP+ <=> Glutathione disulfide + NADPH + H+ (R00115, EC 1.8.1.7). Catalysed by glutathione reductase (NADPH): gorA (IAI58_13765).
- Glutathione => Glutathione disulfide. Hydrogen peroxide + 2 Glutathione <=> Glutathione disulfide + 2 H2O (R00274, EC 1.11.1.9). Catalysed by glutathione peroxidase: IAI58_10645.
- Glutathione => Cys-Gly + L-Glutamate. Glutathione + H2O <=> Cys-Gly + L-Glutamate (R00494, EC 3.4.19.13). Catalysed by gamma-glutamyltranspeptidase / glutathione hydrolase: IAI58_03630, IAI58_07425, ggt (IAI58_09475), ggt (IAI58_10635), IAI58_11010, ggt (IAI58_16470), IAI58_18950, IAI58_21780.
- Cys-Gly => Glycine + L-Cysteine. Cys-Gly + H2O <=> L-Cysteine + Glycine (R00899, EC 3.4.11.1, 3.4.11.2). Catalysed by leucyl aminopeptidase: IAI58_00160; aminopeptidase N: pepN (IAI58_00280).
- Glutathione + L-Amino acid => (5-L-Glutamyl)-L-amino acid + Cys-Gly. Glutathione + L-Amino acid <=> Cys-Gly + (5-L-Glutamyl)-L-amino acid (R01262, EC 2.3.2.2). Catalysed by gamma-glutamyltranspeptidase / glutathione hydrolase: IAI58_03630, IAI58_07425, ggt, IAI58_11010, IAI58_18950, IAI58_21780.
- RX + Glutathione => R-S-Glutathione. RX + Glutathione <=> Halide + R-S-Glutathione (R03522, EC 2.5.1.18). Catalysed by glutathione S-transferase: IAI58_02440, IAI58_03105, IAI58_04900, IAI58_09440, IAI58_14460, IAI58_16380.
- R-S-Glutathione => R-S-Cysteinylglycine + L-Glutamate. R-S-Glutathione + H2O <=> R-S-Cysteinylglycine + L-Glutamate (R03916, EC 2.3.2.2). Catalysed by gamma-glutamyltranspeptidase / glutathione hydrolase: IAI58_03630, IAI58_07425, ggt, IAI58_11010, IAI58_18950, IAI58_21780.
- R-S-Cysteinylglycine => S-Substituted L-cysteine + Glycine. R-S-Cysteinylglycine + H2O <=> S-Substituted L-cysteine + Glycine (R04951, EC 3.4.11.1, 3.4.11.2). Catalysed by leucyl aminopeptidase: IAI58_00160; aminopeptidase N: pepN.
- Glutathione <=> Cys-Gly + 5-Oxoproline (R11861, EC 4.3.2.7). Catalysed by glutathione-specific gamma-glutamylcyclotransferase: IAI58_02115.
- Glutathione => Glutathione disulfide. 2 Glutathione + ROOH <=> Glutathione disulfide + H2O + ROH (R12578, EC 1.11.1.27). Catalysed by glutaredoxin/glutathione-dependent peroxiredoxin: IAI58_01280.
- NADP+ => NADPH. Isocitrate + NADP+ <=> 2-Oxoglutarate + CO2 + NADPH + H+ (R00267, EC 1.1.1.42). Catalysed by isocitrate dehydrogenase: IAI58_10605.
- NADP+ => NADPH. beta-D-Glucose 6-phosphate + NADP+ <=> D-Glucono-1,5-lactone 6-phosphate + NADPH + H+ (R02736, EC 1.1.1.363, 1.1.1.49). Catalysed by glucose-6-phosphate 1-dehydrogenase: zwf (IAI58_04600).
- L-Ornithine => Putrescine. L-Ornithine <=> Putrescine + CO2 (R00670, EC 4.1.1.17). Catalysed by ornithine decarboxylase: IAI58_04935.
- Putrescine => Spermidine. S-Adenosylmethioninamine + Putrescine <=> 5'-Methylthioadenosine + Spermidine (R01920, EC 2.5.1.16). Catalysed by spermidine synthase: speE (IAI58_12755).
- Cadaverine => Aminopropylcadaverine. S-Adenosylmethioninamine + Cadaverine <=> 5'-Methylthioadenosine + Aminopropylcadaverine (R08359, EC 2.5.1.16). Catalysed by spermidine synthase: speE.

Modules complete in this genome:
- Glutathione biosynthesis, glutamate => glutathione (M00118)
